Protein export - Hydrogenophilus thermoluteolus
KEGG pathway htl03060
Organism: Hydrogenophilus thermoluteolus (Prokaryotes > Bacteria > other Pseudomonadota > Hydrogenophilus)
Genes are placed on KEGG's reference pathway by orthology. The organism may not use every step.
Class: Genetic Information Processing > Folding, sorting and degradation

## Genes
  secY (HPTL_0410): preprotein translocase SecY [K03076]
  secE (HPTL_0377): preprotein translocase [K03073]
  secG (HPTL_1182): preprotein translocase subunit SecG [K03075]
  secD (HPTL_0789): preprotein translocase subunit SecD [K03072]
  secF (HPTL_0788): preprotein translocase subunit SecF [K03074]
  yajC (HPTL_0790): preprotein translocase subunit YajC [K03210]
  yidC (HPTL_2083): membrane protein insertase YidC [K03217]
  secA (HPTL_0780): preprotein translocase subunit SecA [K03070; EC 7.4.2.8]
  secB (HPTL_1294): protein-export protein SecB [K03071]
  HPTL_1268: signal recognition particle protein [K03106; EC 3.6.5.4]
  HPTL_1626: signal recognition particle-docking protein FtsY [K03110]
  tatA (HPTL_1081): twin-arginine translocase subunit TatA [K03116]
  tatB (HPTL_1080): twin-arginine translocase subunit TatB [K03117]
  tatC (HPTL_1079): twin-arginine translocase subunit TatC [K03118]
  HPTL_0359: signal peptidase I [K03100; EC 3.4.21.89]
  lspA (HPTL_0324): lipoprotein signal peptidase [K03101; EC 3.4.23.36]
